One subsystem of EMBL GEMs Amphibacillus jilinensis Y1, a genome-scale metabolic model of Amphibacillus jilinensis Y1: 5 reactions and 5 genes.
The model file names no subsystems; reactions are grouped by the subsystem or pathway that their identifiers have in BiGG, VMH, KEGG or MetaCyc, so a group may be only a fragment of its pathway.

- L-Malate + NAD+ → CO2 + NADH + Pyruvate in the cytosol. Malic enzyme (NAD) (EC 1.1.1.39), encoded by WP_051128287.1.
- L-Malate + NADP+ → CO2 + NADPH + Pyruvate in the cytosol. Malic enzyme (NADP) (EC 1.1.1.40), encoded by WP_051128287.1.
- H2O + Diphosphate → H+ + 2 Phosphate in the cytosol. Inorganic diphosphatase (EC 3.6.1.1), encoded by WP_017472102.1 or WP_017473401.1 or WP_017473741.1.
- H2O + Inorganic triphosphate → H+ + Phosphate + Diphosphate in the cytosol. Inorganic triphosphatase (EC 3.6.1.25), encoded by WP_017473741.1.
- CO2 + H2O + Phosphoenolpyruvate → H+ + Oxaloacetate + Phosphate in the cytosol. Phosphoenolpyruvate carboxylase (EC 4.1.1.31), encoded by WP_017470784.1.

Genes: WP_051128287.1, WP_017472102.1, WP_017473401.1, WP_017473741.1, WP_017470784.1

Subsystem: Anaplerotic Reactions